A KEGG organism pathway
Organism: Salmo trutta (river trout) (Eukaryotes > Animals > Fishes > other Teleostei)
Genes are placed on KEGG's reference pathway by orthology. The organism may not use every step.

[Interactions and regulation (reference wiring, genes placed by orthology)]
* pan2 binds pan3.
* 115187898 [PABPC] binds si:dkey-42i9.4/115168464 [TOB]/115180039 [TOB].
* 115187898 [PABPC] activates pan3 by binding.

[Genes]
* 115150588: ATP-dependent 6-phosphofructokinase, muscle type-like [K00850; EC 2.7.1.11]
* pfkpa (115153552): ATP-dependent 6-phosphofructokinase, platelet type-like isoform X1 [K00850; EC 2.7.1.11]
* pfkla (115155386): ATP-dependent 6-phosphofructokinase, liver type isoform X1 [K00850; EC 2.7.1.11]
* 115156901: ATP-dependent 6-phosphofructokinase, platelet type-like [K00850; EC 2.7.1.11]
* pfkma (115165445): ATP-dependent 6-phosphofructokinase, muscle type-like [K00850; EC 2.7.1.11]
* 115167791: ATP-dependent 6-phosphofructokinase, muscle type-like [K00850; EC 2.7.1.11]
* 115169821: ATP-dependent 6-phosphofructokinase, platelet type-like isoform X1 [K00850; EC 2.7.1.11]
* pfkmb (115207818): ATP-dependent 6-phosphofructokinase, muscle type-like [K00850; EC 2.7.1.11]
* 115176655: gamma-enolase-like [K01689; EC 4.2.1.11]
* eno3 (115183244): beta-enolase [K01689; EC 4.2.1.11]
* 115167035: terminal nucleotidyltransferase 4A-like [K03514; EC 2.7.7.19]
* 115174904: stress-70 protein, mitochondrial [K04043]
* 115205453: stress-70 protein, mitochondrial [K04043]
* 115155579: 60 kDa heat shock protein, mitochondrial-like [K04077; EC 5.6.1.7]
* 115160904: 60 kDa heat shock protein, mitochondrial [K04077; EC 5.6.1.7]
* exosc1 (115147597): exosome complex component CSL4-like [K07573]
* 115191044: CCR4-NOT transcription complex subunit 4-like [K10643; EC 2.3.2.27]
* exosc4 (115169622): exosome complex component RRP41 [K11600]
* pan2 (115168017): PAB-dependent poly(A)-specific ribonuclease subunit 2 [K12571; EC 3.1.13.4]
* pan3 (115151097): PAB-dependent poly(A)-specific ribonuclease subunit 3 [K12572]
* 115177116: CCR4-NOT transcription complex subunit 3-like isoform X1 [K12580]
* dcps (115154057): m7GpppX diphosphatase [K12584; EC 3.6.1.59]
* 115179490: exosome complex exonuclease RRP44-like [K12585; EC 3.1.13.-]
* exosc8 (115204642): exosome complex component RRP43 [K12586]
* exosc6 (115196834): exosome complex component MTR3 [K12587]
* exosc7 (115173314): exosome complex component RRP42 [K12589]
* 115176142: exosome complex component RRP42 [K12589]
* exosc5 (115206708): exosome complex component RRP46 [K12590]
* exosc10 (115165927): exosome complex exonuclease RRP6 [K12591; EC 3.1.13.-]
* c1d (115156009): exosome complex protein LRP1 [K12592]
* 115201735: exosome complex protein LRP1 [K12592]
* mphosph6 (115197520): M-phase phosphoprotein 6, animal type [K12593]
* 115205208: protein AIR1/2 [K12597]
* 115159169: exosome RNA helicase MTR4 [K12598; EC 5.6.2.6]
* skic3 (115164916): superkiller protein 3 [K12600]
* skic8 (115197164): WD repeat-containing protein 61 [K12602]
* cnot10 (115177149): CCR4-NOT transcription complex subunit 10 [K12607]
* 115166216: mRNA-decapping enzyme 1A isoform X1 [K12610; EC 3.-.-.-]
* 115168318: mRNA-decapping enzyme 1A [K12610; EC 3.-.-.-]
* dcp2 (115160099): mRNA-decapping enzyme subunit 2 [K12613; EC 3.6.1.62]
* 115173390: probable ATP-dependent RNA helicase ddx6 [K12614; EC 5.6.2.7]
* 115176101: probable ATP-dependent RNA helicase ddx6 isoform X1 [K12614; EC 5.6.2.7]
* 115177079: probable ATP-dependent RNA helicase ddx6 [K12614; EC 5.6.2.7]
* 115183280: probable ATP-dependent RNA helicase ddx6 [K12614; EC 5.6.2.7]
* ddx6 (115206732): probable ATP-dependent RNA helicase ddx6 [K12614; EC 5.6.2.7]
* edc4 (115151957): enhancer of mRNA-decapping protein 4 [K12616]
* 115196796: enhancer of mRNA-decapping protein 4 [K12616]
* 115202097: protein PAT1 homolog 1-like [K12617]
* 115156839: 5'-3' exoribonuclease 1 isoform X1 [K12618; EC 3.1.13.-]
* 115169861: 5'-3' exoribonuclease 1 isoform X1 [K12618; EC 3.1.13.-]
* 115174957: 5'-3' exoribonuclease 2-like isoform X1 [K12619; EC 3.1.13.-]
* 115194772: 5'-3' exoribonuclease 2-like [K12619; EC 3.1.13.-]
* lsm2 (115151451): U6 snRNA-associated Sm-like protein LSm2 [K12621]
* lsm3 (115150035): U6 snRNA-associated Sm-like protein LSm3 [K12622]
* 115151669: U6 snRNA-associated Sm-like protein LSm4 [K12623]
* 115158099: U6 snRNA-associated Sm-like protein LSm4 isoform X1 [K12623]
* 115149149: U6 snRNA-associated Sm-like protein LSm5 [K12624]
* 115195676: U6 snRNA-associated Sm-like protein LSm5 isoform X1 [K12624]
* lsm6 (115191792): U6 snRNA-associated Sm-like protein LSm6 [K12625]
* 115202235: U6 snRNA-associated Sm-like protein LSm6 [K12625]
* lsm7 (115157522): U6 snRNA-associated Sm-like protein LSm7 [K12626]
* 115169291: U6 snRNA-associated Sm-like protein LSm7 [K12626]
* 115188389: U6 snRNA-associated Sm-like protein LSm8 [K12627]
* 115188426: U6 snRNA-associated Sm-like protein LSm8 [K12627]
* 115187898: polyadenylate-binding protein 1 [K13126]
* dhx36 (115163782): ATP-dependent RNA helicase DHX36 [K14442; EC 5.6.2.6]
* si:dkey-42i9.4 (115149961): protein BTG1-like [K14443]
* 115168464: protein BTG1-like [K14443]
* 115180039: protein BTG1-like [K14443]
* zgc:103759 (115155948): U8 snoRNA-decapping enzyme [K16855; EC 3.6.1.62, 3.6.1.64]

This pathway is RNA degradation - Salmo trutta (river trout).
KEGG pathway stru03018
Class: Genetic Information Processing > Folding, sorting and degradation

The correct processing, quality control and turnover of cellular RNA molecules are critical to many aspects in the expression of genetic information. In eukaryotes, two major pathways of mRNA decay exist and both pathways are initiated by poly(A) shortening of the mRNA. In the 5' to 3' pathway, this is followed by decapping which then permits the 5' to 3' exonucleolytic degradation of transcripts. In the 3' to 5' pathway, the exosome, a large multisubunit complex, plays a key role. The exosome exists in archaeal cells, too. In bacteria, endoribonuclease E, a key enzyme involved in RNA decay and processing, organizes a protein complex called degradosome. RNase E or R interacts with the phosphate-dependent exoribonuclease polynucleotide phosphorylase, DEAD-box helicases, and additional factors in the RNA-degrading complex.
